Organism: Desulfurobacterium thermolithotrophum DSM 11699. Proteins placed by automatic annotation (unreviewed entries).

Sub-pathway: (S)-dihydroorotate from bicarbonate
Step 1 of 3: carbamoyl-phosphate synthase (glutamine-hydrolyzing) (EC 6.3.5.5); glutaminase (EC 3.5.1.2). Genes: carA (Dester_1401, F0S1M9)
  hydrogencarbonate + L-glutamine + 2 ATP + H2O = carbamoyl phosphate + L-glutamate + 2 ADP + phosphate + 2 H(+) [RHEA:18633]
  L-glutamine + H2O = L-glutamate + NH4(+) [RHEA:15889]
Step 1 of 3: carbamoyl-phosphate synthase (glutamine-hydrolyzing) (EC 6.3.5.5); carbamoyl-phosphate synthase (ammonia) (EC 6.3.4.16). Genes: carB (Dester_0119, F0S0X3)
  hydrogencarbonate + L-glutamine + 2 ATP + H2O = carbamoyl phosphate + L-glutamate + 2 ADP + phosphate + 2 H(+) [RHEA:18633]
  hydrogencarbonate + NH4(+) + 2 ATP = carbamoyl phosphate + 2 ADP + phosphate + 2 H(+) [RHEA:18029]
Step 2 of 3: aspartate carbamoyltransferase (EC 2.1.3.2). Genes: pyrB (Dester_0707, F0S3D2)
  carbamoyl phosphate + L-aspartate = N-carbamoyl-L-aspartate + phosphate + H(+) [RHEA:20013]
Step 3 of 3: dihydroorotase (EC 3.5.2.3). Genes: pyrC (Dester_0705, F0S3D0)
  (S)-dihydroorotate + H2O = N-carbamoyl-L-aspartate + H(+) [RHEA:24296]

Sub-pathway: UMP from orotate
Step 1 of 2: orotate phosphoribosyltransferase (EC 2.4.2.10). Genes: pyrE (Dester_1477, F0S290)
  orotidine 5'-phosphate + diphosphate = orotate + 5-phospho-alpha-D-ribose 1-diphosphate [RHEA:10380]
Step 2 of 2: orotidine-5'-phosphate decarboxylase (EC 4.1.1.23). Genes: pyrF (Dester_0103, F0S0V7)
  orotidine 5'-phosphate + H(+) = UMP + CO2 [RHEA:11596]

Not placed at a step:
Member. Genes: pyrD (Dester_1492, F0S2A4)
  (S)-dihydroorotate + A = orotate + AH2 [RHEA:18073]

Pathway: UMP biosynthesis via de novo pathway (pyrimidine metabolism) in Desulfurobacterium thermolithotrophum DSM 11699.
